methylerythritol phosphate pathway II

Organism: Brassica rapa FPsc
Source: Brapa_FPscCyc table of 20180702 (computationally predicted pathway/genome database)

Steps:
1. H+ + pyruvate + D-glyceraldehyde 3-phosphate => 1-deoxy-D-xylulose 5-phosphate + CO2 (EC 2.2.1.7; DXS-RXN)
   enzyme: 1-deoxy-D-xylulose-5-phosphate synthase, encoded by Brara.A01976, Brara.C03837, Brara.C04444, Brara.J02235
2. 1-deoxy-D-xylulose 5-phosphate + NADPH + H+ => 2-C-methyl-D-erythritol 4-phosphate + NADP+ (EC 1.1.1.267; DXPREDISOM-RXN)
   enzyme: 1-deoxy-D-xylulose 5-phosphate reductoisomerase, encoded by Brara.F02185, Brara.I00705
3. H+ + 2-C-methyl-D-erythritol 4-phosphate + CTP => 4-(cytidine 5'-diphospho)-2-C-methyl-D-erythritol + diphosphate (EC 2.7.7.60; 2.7.7.60-RXN)
   enzyme: 4-diphosphocytidyl-2C-methyl-D-erythritol synthase, encoded by Brara.B03115
4. 4-(cytidine 5'-diphospho)-2-C-methyl-D-erythritol + ATP => H+ + 2-phospho-4-(cytidine 5'-diphospho)-2-C-methyl-D-erythritol + ADP (EC 2.7.1.148; 2.7.1.148-RXN)
   enzyme: 4-(cytidine 5'-diphospho)-2-C-methyl-D-erythritol kinase, encoded by Brara.G01289
5. 2-phospho-4-(cytidine 5'-diphospho)-2-C-methyl-D-erythritol => 2-C-methyl-D-erythritol-2,4-cyclodiphosphate + CMP (EC 4.6.1.12; RXN0-302)
   enzyme: 2-C-methyl-D-erythritol 2,4-cyclodiphosphate synthase, encoded by Brara.I01268, Brara.I01366
6. 2-C-methyl-D-erythritol-2,4-cyclodiphosphate + 2 reduced ferredoxin [iron-sulfur] cluster + H+ => (E)-4-hydroxy-3-methylbut-2-en-1-yl diphosphate + 2 oxidized ferredoxin [iron-sulfur] cluster + H2O (EC 1.17.7.1; RXN0-882)
   enzyme: 4-hydroxy-3-methylbut-2-en-1-yl diphosphate synthase, encoded by Brara.J01412
7. (E)-4-hydroxy-3-methylbut-2-en-1-yl diphosphate + 2 reduced ferredoxin [iron-sulfur] cluster + 2 H+ => 3-methylbut-3-en-1-yl diphosphate + 2 oxidized ferredoxin [iron-sulfur] cluster + H2O (EC 1.17.7.4; ISPH2-RXN)
   enzyme: isopentenyl-diphosphate:NAD(P)+ oxidoreductase, encoded by Brara.A00385, Brara.H01210
8. 3-methylbut-3-en-1-yl diphosphate <=> prenyl diphosphate (EC 5.3.3.2; IPPISOM-RXN)
   enzyme: isopentenyl-diphosphate Δ-isomerase, encoded by Brara.A03864, Brara.C00723, Brara.C03007, Brara.E03561, Brara.G02065, Brara.G03684
9. (E)-4-hydroxy-3-methylbut-2-en-1-yl diphosphate + 2 reduced ferredoxin [iron-sulfur] cluster + 2 H+ => prenyl diphosphate + 2 oxidized ferredoxin [iron-sulfur] cluster + H2O (EC 1.17.7.4; RXN0-884)
   enzyme: dimethylallyl-diphosphate:NAD(P)+ oxidoreductase, encoded by Brara.A00385, Brara.H01210
   follows step 6

Genes (19): Brara.A01976, Brara.C03837, Brara.C04444, Brara.J02235, Brara.F02185, Brara.I00705, Brara.B03115, Brara.G01289, Brara.I01268, Brara.I01366, Brara.J01412, Brara.A00385, Brara.H01210, Brara.A03864, Brara.C00723, Brara.C03007, Brara.E03561, Brara.G02065, Brara.G03684

Identifier: PWY-7560
Synonyms: nonmevalonate isopentenyl diphosphate biosynthesis; methylerythritol phosphate degradation; MEP degradation; deoxyxylulose phosphate pathway; DOXP pathway; Rohmer pathway; isopentenyl diphosphate biosynthesis -- mevalonate-independent; nonmevalonate isoprenoid pathway; MEP pathway
Pathway class: Methylerythritol Phosphate Pathways
Linked pathways: pyruvate -> Glycolysis; D-glyceraldehyde 3-phosphate -> Glycolysis; 3-methylbut-3-en-1-yl diphosphate -> geranyl diphosphate biosynthesis -> Polyprenyl Biosynthesis
Evidence in the reference record: computational

Summary (from the reference record of this pathway):
General Background The biosynthesis of isopentenyl diphosphate (IPP) can occur via two distinct routes: the mevalonate pathway I (MVA pathway) and the methylerythritol phosphate pathway I (MEP pathway, this pathway) [PMID 11078528]. In the former, IPP is synthesized from the condensation of three acetyl-CoA molecules; in the MEP pathway IPP is synthesized via the condensation of pyruvate and D-glyceraldehyde 3-phosphate. For many years, the MVA pathway was considered to be the sole source of IPP in all living organisms. However, several inconsistencies led to the discovery of the MEP pathway in bacteria and plants. In plants the MVA pathway is located in the cytosol whilst the MEP pathway is found in plastids. The MEP pathway is present in most eubacteria, unicellular green algae, the chloroplasts of phototrophic organisms and some unicellular eukaryotes related to photosynthetic phyla, such as the Plasmodium parasites [PMID 15473867]. About This Pathway Isopentenyl diphosphate (IPP) and its isomer dimethylallyl diphosphate (DMAPP) are the fundamental units in isoprenoid biosynthesis. Both are produced from D-glyceraldehyde 3-phosphate and pyruvate via this pathway. D-glyceraldehyde-3-phosphate and pyruvate are initially combined to yield 1-deoxy-D-xylulose 5-phosphate (DOXP). DOXP is then rearranged and reduced to generate the pathway's namesake compound, 2-C-methyl-D-erythritol 4-phosphate (MEP). Interestingly, two rather different enzymes, that share no sequence homology, are able to catalyze this reaction - the DXR enzymes, and the DRL (DXR-like) enzymes [PMID 20660776]. In the third reaction MEP is converted into 4-(cytidine 5'-diphospho)-2-C-methyl-D-erythritol, which is subsequently phosphorylated at the 2 position hydroxy group, yielding 2-phospho-4-(cytidine 5'-diphospho)-2-C-methyl-D-erythritol. This product is then converted into 2-C-methyl-D-erythritol-2,4-cyclodiphosphate. Subsequently, it is reduced to generate 1-hydroxy-2-methyl-2-(E)-butenyl 4-diphosphate [PMID 12198182]. This diphosphate compound is converted by a single enzyme into a 5-6:1 ratio of IPP and DMAPP in the final step. In Escherichia coli this ratio is subsequently adjusted to 3:7 by isopentenyl diphosphate isomerase. IPP and DMAPP serve as the basic building blocks of polyisoprenoid biosynthesis. The difference between this pathway variant and the bacterial variant described in methylerythritol phosphate pathway I is the conversion of 1-hydroxy-2-methyl-2-(E)-butenyl 4-diphosphate to 2-C-methyl-D-erythritol-2,4-cyclodiphosphate. In this variant, that enzyme utilizes ferredoxin as the electron donor (EC 1.17.7.1, (E)-4-hydroxy-3-methylbut-2-enyl-diphosphate synthase (ferredoxin)), while in the other variant the enzyme utilizes flavodoxin (EC-1.17.7.b). This pathway, which is not present in humans, is involved in production of phosphate-containing antigens recognized by γ-δ T lymphocytes [PMID 11675382].
